ecMitoYeast_batch_w_carriers (mitoYeast-GEM): Butanoate metabolism
Organism: Saccharomyces cerevisiae S288C
14 reactions and 8 genes.

1. 2-aceto-2-hydroxybutanoate synthase (arm) (arm_r_0016)
   2-oxobutanoate + H+ + pyruvate → pmet_r_0016  (mitochondrion)
   Genes: (ILV6 [YCL009C] and ILV2 [YMR108W]) or ILV2 [YMR108W]

2. 2-aceto-2-hydroxybutanoate synthase (No1) (r_0016No1)
   1.7253e-05 holo_prot_P07342 + 1.7253e-05 holo_prot_P25605 + pmet_r_0016 → (S)-2-acetyl-2-hydroxybutanoate + CO2  (mitochondrion)
   Genes: ILV6 [YCL009C] and ILV2 [YMR108W]

3. 2-aceto-2-hydroxybutanoate synthase (No2) (r_0016No2)
   1.7253e-05 holo_prot_P07342 + pmet_r_0016 → (S)-2-acetyl-2-hydroxybutanoate + CO2  (mitochondrion)
   Genes: ILV2 [YMR108W]

4. acetolactate synthase (arm) (arm_r_0097)
   H+ + 2 pyruvate → pmet_r_0097  (mitochondrion)
   Genes: (ILV6 [YCL009C] and ILV2 [YMR108W]) or ILV2 [YMR108W]

5. acetolactate synthase (No1) (r_0097No1)
   3.4507e-05 holo_prot_P07342 + 3.4507e-05 holo_prot_P25605 + pmet_r_0097 → 2-acetyllactic acid + CO2  (mitochondrion)
   Genes: ILV6 [YCL009C] and ILV2 [YMR108W]

6. acetolactate synthase (No2) (r_0097No2)
   3.4507e-05 holo_prot_P07342 + pmet_r_0097 → 2-acetyllactic acid + CO2  (mitochondrion)
   Genes: ILV2 [YMR108W]

7. (R,R)-butanediol dehydrogenase (No1) (r_0003No1)
   (R,R)-2,3-butanediol + NAD + 1.2298e-07 holo_prot_P39714 → (R)-acetoin + H+ + NADH  (cytoplasm)
   Genes: BDH1 [YAL060W]

8. (R,R)-butanediol dehydrogenase (reversible) (No1) (r_0003_REVNo1)
   (R)-acetoin + H+ + NADH + 1.8519e-06 holo_prot_P39714 → (R,R)-2,3-butanediol + NAD  (cytoplasm)
   Genes: BDH1 [YAL060W]

9. 4-aminobutyrate transaminase (No1) (r_0068No1)
   2-oxoglutarate + gamma-aminobutyrate + 1.8038e-05 holo_prot_P17649 → L-glutamate + succinic semialdehyde  (cytoplasm)
   Genes: UGA1 [YGR019W]

10. glutamate decarboxylase (No1) (r_0469No1)
   H+ + L-glutamate + 4.6874e-06 holo_prot_Q04792 → CO2 + gamma-aminobutyrate  (cytoplasm)
   Genes: GAD1 [YMR250W]

11. succinate-semialdehyde dehydrogenase (NADP) (No1) (r_1023No1)
   H2O + NADP(+) + succinic semialdehyde + 0.000466012 holo_prot_P38067 → 2 H+ + NADPH + succinate  (cytoplasm)
   Genes: UGA2 [YBR006W]

12. acetyl-CoA C-acetyltransferase (No1) (r_0103No1)
   2 acetyl-CoA + 3.0864e-07 holo_prot_P41338 → acetoacetyl-CoA + CoA  (cytoplasm)
   Genes: ERG10 [YPL028W]

13. hydroxymethylglutaryl CoA synthase (No1) (r_0559No1)
   acetoacetyl-CoA + acetyl-CoA + H2O + 0.00066934 holo_prot_P54839 → 3-hydroxy-3-methylglutaryl-CoA + CoA + H+  (cytoplasm)
   Genes: ERG13 [YML126C]

14. acetyl-CoA C-acetyltransferase (reversible) (No1) (r_0103_REVNo1)
   acetoacetyl-CoA + CoA + 5.5556e-11 holo_prot_P41338 → 2 acetyl-CoA  (cytoplasm)
   Genes: ERG10 [YPL028W]